# Protein biosynthesis > ribosome biogenesis > large ribosomal subunit (LSU) > LSU processome > 60S ribosomal subunit cytoplasmic maturation > ribosome assembly factor (eIF6)

Organism: Zoysia japonica ssp. nagirizaki
Source: MapMan bin assignment (PLAZA 5.0)

Genes assigned to this bin (3):
- Zjn_sc00001.1.g02470.1.sm.mkhc
- Zjn_sc00026.1.g02170.1.sm.mkhc
- Zjn_sc00044.1.g03310.1.sm.mkhc

Identifier: 17.1.2.2.3.8
Parent bin: Protein biosynthesis > ribosome biogenesis > large ribosomal subunit (LSU) > LSU processome > 60S ribosomal subunit cytoplasmic maturation
